Organism: Planococcus massiliensis. Proteins placed by automatic annotation (unreviewed entries).

Sub-pathway: protein N(6)-(lipoyl)lysine from lipoate
Step 1 of 2: lipoate--protein ligase (EC 6.3.1.20). Genes: lplJ (BN1080_02456, A0A098EMI0)
  L-lysyl-[lipoyl-carrier protein] + (R)-lipoate + ATP = N(6)-[(R)-lipoyl]-L-lysyl-[lipoyl-carrier protein] + AMP + diphosphate + H(+) [RHEA:49288]

Pathway: protein lipoylation via exogenous pathway (protein modification) in Planococcus massiliensis.
